(R)-pantothenate biosynthesis in Streptococcus canis

Class: Cofactor biosynthesis. Proteins placed by automatic annotation (unreviewed entries).

Sub-pathway: (R)-pantoate from 3-methyl-2-oxobutanoate
Step 2 of 2: 2-dehydropantoate 2-reductase (EC 1.1.1.169). Genes: panE (FMV2238Y02_04820, A0A3P5Y477)
  (R)-pantoate + NADP(+) = 2-dehydropantoate + NADPH + H(+) [RHEA:16233]
